Reactions with no subsystem in Fusobacterium perfoetens ATCC 29250
Subsystem of AGORA2 Fusobacterium perfoetens ATCC 29250, a genome-scale metabolic model of Fusobacterium perfoetens ATCC 29250, version 2.01. It holds 5 reactions.

- ADP [cytosol] + 4 H+ [periplasm] + phosphate [cytosol] -> ATP [cytosol] + H2O [cytosol] + 3 H+ [cytosol]. ATP synthase (four protons for one ATP), periplasmatic, no gene assigned.
- 4.5 H+ [cytosol] + NADH [cytosol] + Ubiquinone-8 [cytosol] -> 3.5 H+ [periplasm] + NAD+ [cytosol] + Ubiquinol-8 [cytosol]. NADH dehydrogenase (ubiquinone-8 & 3.5 protons), periplasmatic, no gene assigned.
- 3 H+ [cytosol] + Menaquinone 8 [cytosol] + NADH [cytosol] -> 2 H+ [periplasm] + Menaquinol 8 [cytosol] + NAD+ [cytosol]. NADH dehydrogenase (menaquinone-8 & 2 protons), periplasmatic, no gene assigned.
- 2-Demethylmenaquinone 8 [cytosol] + 3.8 H+ [cytosol] + NADH [cytosol] -> 2-Demethylmenaquinol 8 [cytosol] + 2.8 H+ [periplasm] + NAD+ [cytosol]. NADH dehydrogenase (demethylmenaquinone-8 & 2.8 protons), periplasmatic, no gene assigned.
- 0.0079397 10-Formyltetrahydrofolate + 0.0079397 2-Demethylmenaquinone 8 + 0.0079397 5-Methyltetrahydrofolate + 0.0079397 acyl carrier protein + 0.0018061 Peptidoglycan polymer (n subunits) + 0.0079397 Adenosylcobalamin + 0.26756 L-alanine + 0.0079397 S-Adenosyl-L-methionine + 0.1934 L-arginine + 0.14833 L-asparagine + 0.14833 L-aspartate + 41.2914 ATP + 0.0079397 calcium(2+) + 0.0079397 Chloride + 0.0085871 cardiolipin (tetraoctadecanoyl, n-C18:0) + 0.0085871 cardiolipin (14-methyl-hexadecanoyl, anteiso-C17) + 0.0085871 cardiolipin (15-methyl-hexadecanoyl, iso-C17) + 0.0079397 CoA + 0.0079397 Co2+ + 0.025039 core oligosaccharide lipid A + 0.026124 CTP + 0.0079397 Cu2+ + 0.056954 L-cysteine + 0.019891 dATP + 0.0069888 dCTP + 0.0069888 dGTP + DNA replication + 0.02504 dTDP-L-rhamnose + 0.019891 dTTP + 0.0079397 FAD + 0.0079397 Fe2+ + 0.0079397 Fe3+ + 0.261 L-glutamine + 0.261 L-glutamate + 0.40933 Glycine + 0.0079397 Reduced glutathione + 0.042403 GTP + 41.257 H+ + 0.081948 L-histidine + 0.27043 L-isoleucine + 0.0079397 potassium + 0.02504 KDO(2)-lipid IV(A) with laurate + 0.34746 L-leucine + 0.3237 L-lysine + 0.1135 L-methionine + 0.0079397 magnesium + 0.0079397 Mn2+ + 0.0079397 Menaquinone 8 + 0.0079397 NAD+ + 0.0079397 NADP+ + 0.0085871 phosphatidylethanolamine (dioctadecanoyl, n-C18:0) + 0.0085871 Phosphatidylethanolamine (14-methyl-hexadecanoyl, anteiso-C17) + 0.0085871 Phosphatidylethanolamine (15-methyl-hexadecanoyl, iso-C17) + 0.0085871 Phosphatidylglycerol (dioctadecanoyl, n-C18:0) + 0.0085871 Phosphatidylglycerol (14-methyl-hexadecanoyl, anteiso-C17) + 0.0085871 Phosphatidylglycerol (15-methyl-hexadecanoyl, iso-C17) + 0.17619 L-phenylalanine + 0.0079397 Protoheme + 0.16103 L-proline + Protein biosynthesis + 0.0079397 Putrescine + 0.0079397 Pyridoxal 5-phosphate + 0.0079397 Ubiquinone-8 + 0.0079397 Riboflavin + RNA transcription + 0.21675 L-serine + 0.0079397 Siroheme + 0.0079397 sulfate + 0.0079397 Spermidine + 0.0079397 5,6,7,8-Tetrahydrofolate + 0.0079397 Thiamine diphosphate + 0.18684 L-threonine + 0.054496 L-tryptophan + 0.11104 L-tyrosine + 0.0018061 Undecaprenyl diphosphate + 0.028225 UTP + 0.30772 L-valine + 0.0079397 Zinc -> 0.0072242 Peptidoglycan polymer (n-1 subunits) + 41.257 ADP + 0.0079397 apoprotein + Produced biomass + 0.0079397 Cobinamide + 0.0079397 5,6-Dimethylbenzimidazole + 45.354 H2O + 41.2491 phosphate + 0.18491 Diphosphate in the cytosol. bio1, no gene assigned.